Organism: Arabidopsis thaliana
Source: MapMan bin assignment (PLAZA 5.0)

Genes assigned to this bin (3):
- AT3G55870 (ADC synthase superfamily protein)
- ASA2 (anthranilate synthase 2)
- ASA1 (anthranilate synthase alpha subunit 1)

MapMan bin: Amino acid metabolism > biosynthesis > shikimate family > tryptophan > anthranilate synthase heterodimer > subunit alpha
Identifier: 4.1.5.3.1.1
Parent bin: Amino acid metabolism > biosynthesis > shikimate family > tryptophan > anthranilate synthase heterodimer
